Protein biosynthesis > organelle machinery > plastidial ribosome
Oryza sativa ssp. japonica, MapMan bin assignment (PLAZA 5.0)

Identifier: 17.7.2
Parent bin: Protein biosynthesis > organelle machinery
Child terms with annotated genes: Protein biosynthesis > organelle machinery > plastidial ribosome > large ribosomal subunit proteome (24); Protein biosynthesis > organelle machinery > plastidial ribosome > small ribosomal subunit proteome (14); Protein biosynthesis > organelle machinery > plastidial ribosome > plastidial ribosome-associated proteins (7)

Protein biosynthesis > organelle machinery > plastidial ribosome > large ribosomal subunit proteome (24):
- LOC4324275 (large ribosomal subunit protein cL37)
- LOC4325555 (large ribosomal subunit protein uL13c)
- LOC4326593 (uncharacterized LOC4326593)
- LOC4327541 (large ribosomal subunit protein bL34c)
- LOC4328236 (large ribosomal subunit protein uL3c)
- LOC4328932 (large ribosomal subunit protein bL21c)
- LOC4330763 (large ribosomal subunit protein uL29c)
- LOC4331442 (uncharacterized LOC4331442)
- LOC4331459 (50S ribosomal protein L5, chloroplastic-like)
- LOC4332089 (large ribosomal subunit protein uL15c)
- LOC4332348 (large ribosomal subunit protein uL4c)
- LOC4332466 (large ribosomal subunit protein uL10c)
- LOC4332868 (large ribosomal subunit protein uL6c)
- LOC4334131 (large ribosomal subunit protein uL6c)
- LOC4334555 (large ribosomal subunit protein bL17c)
- LOC4337526 (large ribosomal subunit protein bL28c)
- LOC4337653 (large ribosomal subunit protein uL10c)
- LOC4338667 (large ribosomal subunit protein uL1c)
- LOC4339648 (large ribosomal subunit protein bL12c-like)
- LOC4341664 (large ribosomal subunit protein bL35c)
- LOC4341869 (50S ribosomal protein L24, chloroplastic)
- LOC4350706 (large ribosomal subunit protein cL38)
- LOC9272428 (large ribosomal subunit protein bL19cy)
- Os12g0488300

Protein biosynthesis > organelle machinery > plastidial ribosome > small ribosomal subunit proteome (14):
- LOC4328558 (small ribosomal subunit protein bS21c)
- Os01g0523401
- LOC4344547 (small ribosomal subunit protein bS21c)
- LOC4332652 (small ribosomal subunit protein bS1c)
- LOC4333233 (uncharacterized LOC4333233)
- LOC4337506 (30S ribosomal protein S17, chloroplastic-like)
- LOC4338005 (30S ribosomal protein S31, chloroplastic)
- LOC4346605 (30S ribosomal protein 2, chloroplastic)
- LOC4333848 (small ribosomal subunit protein uS13c)
- LOC4336056 (small ribosomal subunit protein cS23)
- LOC107276497 (uncharacterized LOC107276497)
- LOC4334749 (small ribosomal subunit protein bS6c)
- LOC4331942 (small ribosomal subunit protein uS10c)
- ASL1 (Albino Seedling Lethal1)

Protein biosynthesis > organelle machinery > plastidial ribosome > plastidial ribosome-associated proteins (7):
LOC4338877 LOC4329974 LOC4338694 LOC4340049 LOC4335637 LOC4338460 LOC4334840
